One subsystem of EMBL GEMs Tropicimonas sediminicola DSM 29339, a genome-scale metabolic model of Tropicimonas sediminicola DSM 29339: 7 reactions and 7 genes.
The model file names no subsystems; reactions are grouped by the subsystem or pathway that their identifiers have in BiGG, VMH, KEGG or MetaCyc, so a group may be only a fragment of its pathway.

1. 3-hydroxyacyl-CoA dehydratase (3-hydroxyisobutyryl-CoA) (mitochondria), EC 4.2.1.17
   H2O + 2-Methylprop-2-enoyl-CoA => (S)-3-Hydroxyisobutyryl-CoA  (cytosol)

2. 2 Methylprop 2 enoyl CoA  2 Methylbut 2 enoyl CoA, EC 4.2.1.17
   H2O + Trans-2-Methylbut-2-enoyl-CoA <=> (S)-3-Hydroxy-2-methylbutyryl-CoA  (cytosol)
   Genes: WP_089230836.1 or WP_089232320.1

3. 3 hydroxyacyl CoA dehydrogenase  2 Methylacetoacetyl CoA, EC 1.1.1.35
   NAD+ + (S)-3-Hydroxy-2-methylbutyryl-CoA <=> H+ + NADH + 2-Methyl-3-acetoacetyl-CoA  (cytosol)

4. 2-Methylacetyl-CoA thiolase, EC 2.3.1.9
   CoA + 2-Methyl-3-acetoacetyl-CoA => Acetyl-CoA + Propanoyl-CoA  (cytosol)
   Genes: WP_089230616.1

5. 2-oxoisovalerate dehydrogenase (acylating; 4-methyl-2-oxopentaoate), EC 1.2.1.25
   4-Methyl-2-oxopentanoate + CoA + NAD+ => CO2 + NADH + Isovaleryl-CoA  (cytosol)
   Genes: WP_089233245.1 and WP_089234482.1 and WP_089234483.1 and WP_089234511.1

6. 2-oxoisovalerate dehydrogenase (acylating; 3-methyl-2-oxobutanoate), EC 1.2.1.25
   3-Methyl-2-oxobutanoate + CoA + NAD+ => CO2 + NADH + Isobutyryl-CoA  (cytosol)
   Genes: WP_089233245.1 and WP_089234482.1 and WP_089234483.1 and WP_089234511.1

7. 2-oxoisovalerate dehydrogenase (acylating; 3-methyl-2-oxopentanoate), EC 1.2.1.25
   (S)-3-Methyl-2-oxopentanoate + CoA + NAD+ => CO2 + NADH + 2-Methylbutanoyl-CoA  (cytosol)
   Genes: WP_089233245.1 and WP_089234482.1 and WP_089234483.1 and WP_089234511.1

Genes: WP_089230836.1, WP_089232320.1, WP_089230616.1, WP_089233245.1, WP_089234482.1, WP_089234483.1, WP_089234511.1

Subsystem: Valine, leucine and isoleucine degradation